AGORA2 Blautia wexlerae ERR1022425: Urea cycle
Organism: Blautia wexlerae ERR1022425
8 reactions and 8 genes.

reaction | equation | compartment | EC | gene rule | PMID
ACGS: N-acetylglutamate synthase | Acetyl-CoA + L-glutamate → N-acetyl-L-glutamate(2-) + CoA + H+ | cytosol | 2.3.1.1 | ERR1022425.contigs.RAST.CDS.2259 | -
ACODAr: Acetylornithine deacetylase, reversible | N(2)-acetyl-L-ornithine + H2O ⇌ Acetate + Ornithine | cytosol | 3.5.1.14, 3.5.1.16 | ERR1022425.contigs.RAST.CDS.497 | -
OCBT: ornithine carbamoyltransferase | Carbamoyl phosphate + Ornithine ⇌ L-citrulline + H+ + phosphate | cytosol | 2.1.3.3 | ERR1022425.contigs.RAST.CDS.2128 or ERR1022425.contigs.RAST.CDS.495 | -
ORNDC: Ornithine Decarboxylase | H+ + Ornithine → CO2 + Putrescine | cytosol | 4.1.1.17 | ERR1022425.contigs.RAST.CDS.1624 | -
SPMS: Spermidine Synthase | S-Adenosylmethioninamine + Putrescine → 5-Methylthioadenosine + H+ + Spermidine | cytosol | 2.5.1.16 | ERR1022425.contigs.RAST.CDS.2873 | -
AGPR: N-acetyl-g-glutamyl-phosphate reductase | 2-acetamido-5-oxopentanoate + NADP+ + phosphate ⇌ N-acetyl-L-gamma-glutamyl phosphate(3-) + H+ + NADPH | cytosol | 1.2.1.38 | ERR1022425.contigs.RAST.CDS.2261 | -
ARGN: Arginase | L-arginine + H2O → Ornithine + Urea | cytosol | 3.5.3.1 | ERR1022425.contigs.RAST.CDS.4217 | -
G5SADs: L-Glutamate 5-Semialdehyde Dehydratase (Spontaneous) | L-Glutamate 5-semialdehyde → 1-Pyrroline-5-carboxylate + H2O + H+ | cytosol | - | - | -

Genes: ERR1022425.contigs.RAST.CDS.2259, ERR1022425.contigs.RAST.CDS.497, ERR1022425.contigs.RAST.CDS.2261, ERR1022425.contigs.RAST.CDS.4217, ERR1022425.contigs.RAST.CDS.2128, ERR1022425.contigs.RAST.CDS.495, ERR1022425.contigs.RAST.CDS.1624, ERR1022425.contigs.RAST.CDS.2873